# Polyketide sugar unit biosynthesis - Paracoccus aestuarii
KEGG pathway paex00523
Organism: Paracoccus aestuarii (Prokaryotes > Bacteria > Alphaproteobacteria > Paracoccus)
The steps and any description are KEGG's general ones. This genome's genes are matched to them by orthology.
Class: Metabolism > Metabolism of terpenoids and polyketides

dTDP-6-deoxy-L-Tal biosynthesis, Glc-1P => dTDP-6-deoxy-L-Tal (module M01022, partly present)
1) D-Glucose 1-phosphate => dTDP-glucose. Reaction R02328. No gene is listed for this step.
2) dTDP-glucose => dTDP-4-oxo-6-deoxy-D-glucose. dTDP-glucose <=> dTDP-4-oxo-6-deoxy-D-glucose + H2O (R06513, EC 4.2.1.46). Catalysed by dTDP-glucose 4,6-dehydratase: rfbB (JHW48_00050).
3) dTDP-4-oxo-6-deoxy-D-glucose <=> dTDP-4-dehydro-beta-L-rhamnose (R06514, EC 5.1.3.13). Catalysed by dTDP-4-dehydrorhamnose 3,5-epimerase: rfbC (JHW48_00055).
4) dTDP-4-dehydro-beta-L-rhamnose => dTDP-6-deoxy-beta-L-talose. Reaction R10190 or R02776. No gene is listed for this step.
